Pathway: Teichoic acid biosynthesis - Uruburuella testudinis
KEGG pathway ute00552
Organism: Uruburuella testudinis (Prokaryotes > Bacteria > Betaproteobacteria > Uruburuella)
Genes are placed on KEGG's reference pathway by orthology. The organism may not use every step.
Only part of this genome's gene assignments is listed here.
Class: Metabolism > Glycan biosynthesis and metabolism

Reactions
  di-trans,poly-cis-Undecaprenyl diphosphate => di-trans,poly-cis-Undecaprenyl phosphate. di-trans,poly-cis-Undecaprenyl diphosphate + H2O <=> di-trans,poly-cis-Undecaprenyl phosphate + Orthophosphate (R05627, EC 3.6.1.27). Catalysed by undecaprenyl-diphosphatase: LVJ83_04480; undecaprenyl-diphosphatase: LVJ83_00190.
  UDP-N-acetyl-alpha-D-glucosamine => UDP-2-acetamido-4-dehydro-2,6-dideoxyglucose. UDP-N-acetyl-alpha-D-glucosamine <=> UDP-2-acetamido-4-dehydro-2,6-dideoxyglucose + H2O (R10266, EC 4.2.1.135). Catalysed by UDP-N-acetylglucosamine 4,6-dehydratase: LVJ83_02530.
